Lipoprotein biosynthesis (diacylglyceryl transfer) in Ruminiclostridium sufflavum DSM 19573

Class: Protein modification. Proteins placed by automatic annotation (unreviewed entries).

Member: phosphatidylglycerol--prolipoprotein diacylglyceryl transferase (EC 2.5.1.145). Genes: lgt (LY28_01278, A0A318XZI6)
  L-cysteinyl-[prolipoprotein] + a 1,2-diacyl-sn-glycero-3-phospho-(1'-sn-glycerol) = an S-1,2-diacyl-sn-glyceryl-L-cysteinyl-[prolipoprotein] + sn-glycerol 1-phosphate + H(+) [RHEA:56712]
